Organism: Kerstersia gyiorum. Proteins placed by automatic annotation (unreviewed entries).

Sub-pathway: L-glutamate 5-semialdehyde from L-glutamate
Step 1 of 2: glutamate 5-kinase (EC 2.7.2.11). Genes: proB (AAV32_02600, A0A171KWC8)
  L-glutamate + ATP = L-glutamyl 5-phosphate + ADP [RHEA:14877]
Step 2 of 2: glutamate-5-semialdehyde dehydrogenase (EC 1.2.1.41). Genes: proA (AAV32_00985, A0A171KX05)
  L-glutamate 5-semialdehyde + phosphate + NADP(+) = L-glutamyl 5-phosphate + NADPH + H(+) [RHEA:19541]

Sub-pathway: L-proline from L-glutamate 5-semialdehyde
Step 1 of 1: pyrroline-5-carboxylate reductase (EC 1.5.1.2). Genes: proC (AAV32_12090, A0A171KQW7)
  L-proline + NAD(+) = (S)-1-pyrroline-5-carboxylate + NADH + 2 H(+) [RHEA:14105]
  L-proline + NADP(+) = (S)-1-pyrroline-5-carboxylate + NADPH + 2 H(+) [RHEA:14109]

Pathway: L-proline biosynthesis (amino-acid biosynthesis) in Kerstersia gyiorum.
